# Cellular respiration > oxidative phosphorylation

Organism: Eucalyptus grandis
Source: MapMan bin assignment (PLAZA 5.0)

Cellular respiration > oxidative phosphorylation > NADH dehydrogenase complex (34):
- Eucgr.B01248
- Eucgr.F01697
- Eucgr.K02534
- Eucgr.K03475
- LOC104414387 (NADH dehydrogenase [ubiquinone] 1 alpha subcomplex subunit 13-B)
- LOC104414954 (NADH dehydrogenase [ubiquinone] 1 alpha subcomplex subunit 8-B)
- LOC104415700 (NADH dehydrogenase [ubiquinone] flavoprotein 1, mitochondrial)
- LOC104418437 (NADH dehydrogenase [ubiquinone] iron-sulfur protein 4, mitochondrial)
- LOC104418463 (NADH dehydrogenase [ubiquinone] iron-sulfur protein 8-A, mitochondrial)
- LOC104419720 (gamma carbonic anhydrase 1, mitochondrial)
- LOC104422184 (NADH dehydrogenase [ubiquinone] iron-sulfur protein 1, mitochondrial)
- LOC104424281 (probable NADH dehydrogenase [ubiquinone] 1 alpha subcomplex subunit 12)
- LOC104425222 (NADH dehydrogenase [ubiquinone] 1 alpha subcomplex subunit 9, mitochondrial)
- LOC104425507 (NADH dehydrogenase [ubiquinone] 1 alpha subcomplex subunit 8-B)
- LOC104425785 (NADH dehydrogenase [ubiquinone] 1 beta subcomplex subunit 10-B)
- LOC104426144 (gamma carbonic anhydrase-like 2, mitochondrial)
- LOC104426622 (NADH dehydrogenase [ubiquinone] flavoprotein 2, mitochondrial)
- LOC104432990 (NADH dehydrogenase [ubiquinone] 1 beta subcomplex subunit 7)
- LOC104433603 (NADH dehydrogenase [ubiquinone] 1 alpha subcomplex subunit 2)
- LOC104433671 (hypothetical protein)
- LOC104433971 (uncharacterized protein At2g27730, mitochondrial)
- LOC104436289 (NADH-quinone oxidoreductase subunit B 1)
- LOC104441011 (NADH-ubiquinone oxidoreductase 20.9 kDa subunit)
- LOC104443700 (NADH dehydrogenase [ubiquinone] 1 beta subcomplex subunit 8, mitochondrial)
- LOC104445445 (putative pentatricopeptide repeat-containing protein At3g13770, mitochondrial)
- LOC104445840 (uncharacterized LOC104445840)
- LOC104448157 (probable NADH dehydrogenase [ubiquinone] 1 alpha subcomplex subunit 5, mitochondrial)
- LOC104448879 (uncharacterized LOC104448879)
- LOC104448910 (NADH dehydrogenase [ubiquinone] 1 beta subcomplex subunit 2)
- LOC104449011 (gamma carbonic anhydrase 1, mitochondrial)
- LOC104453382 (NADH dehydrogenase [ubiquinone] 1 beta subcomplex subunit 9)
- LOC104454528 (NADH dehydrogenase [ubiquinone] 1 alpha subcomplex subunit 6)
- LOC120290058 (NADH dehydrogenase [ubiquinone] 1 alpha subcomplex subunit 1)
- LOC120290205 (uncharacterized LOC120290205)

Cellular respiration > oxidative phosphorylation > alternative NAD(P)H dehydrogenase activities (16):
Eucgr.E01210, Eucgr.E02260, Eucgr.E03405, Eucgr.E03419, Eucgr.K00925, LOC104415973, LOC104419907, LOC104422371, LOC104424855, LOC104424856, LOC104426398, LOC104432673, LOC104444217, LOC104444218, LOC104445323, LOC104445552

Cellular respiration > oxidative phosphorylation > cytochrome c reductase complex (13):
- Eucgr.G03166
- Eucgr.I01668
- LOC104419095 (cytochrome b-c1 complex subunit Rieske-4, mitochondrial)
- LOC104419940 (cytochrome b-c1 complex subunit 6)
- LOC104422684 (cytochrome c1-2, heme protein, mitochondrial)
- LOC104422685 (cytochrome c1-2, heme protein, mitochondrial)
- LOC104433735 (cytochrome b-c1 complex subunit Rieske-4, mitochondrial)
- LOC104437067 (cytochrome b-c1 complex subunit 7-2, mitochondrial)
- LOC104437693 (cytochrome b-c1 complex subunit 7-2, mitochondrial)
- LOC104438199 (mitochondrial-processing peptidase subunit alpha)
- LOC104449928 (mitochondrial-processing peptidase subunit alpha)
- LOC104456044 (probable mitochondrial-processing peptidase subunit beta, mitochondrial)
- LOC120289639 (cytochrome b-c1 complex subunit 9)

Cellular respiration > oxidative phosphorylation > cytochrome c (7):
LOC104436104, LOC104449823, LOC104449892, Eucgr.C03075, Eucgr.E02151, Eucgr.I01863, LOC104433832

Cellular respiration > oxidative phosphorylation > cytochrome c oxidase complex (21):
Eucgr.B00986 Eucgr.E00060 Eucgr.E00322 LOC104415806 LOC104416204 LOC104418406 LOC104421785 LOC104421922 LOC104422191 LOC104422347 LOC104422625 LOC104423154 LOC104426822 LOC104436001 LOC104443367 LOC104443991 LOC104444511 LOC104449086 LOC104449471 LOC104449905 LOC120294896

Cellular respiration > oxidative phosphorylation > ATP synthase complex (17):
- Eucgr.E01679
- Eucgr.E01680
- Eucgr.E01700
- Eucgr.L03607
- LOC104419182 (ATP synthase mitochondrial F1 complex assembly factor 2)
- LOC104420525 (ATP synthase subunit gamma, mitochondrial)
- LOC104433177 (ATP synthase subunit beta, mitochondrial)
- LOC104434030 (uncharacterized LOC104434030)
- LOC104436511 (uncharacterized LOC104436511)
- LOC104440389 (uncharacterized LOC104440389)
- LOC104440962 (ATP synthase mitochondrial F1 complex assembly factor 1)
- LOC104444496 (ATP synthase subunit delta', mitochondrial)
- LOC104444499 (ATP synthase subunit delta', mitochondrial)
- LOC104449950 (uncharacterized LOC104449950)
- LOC104450675 (ATP synthase subunit epsilon, mitochondrial)
- LOC104453745 (ATP synthase subunit beta, mitochondrial)
- LOC104454190 (ATP synthase subunit d, mitochondrial)

Identifier: 2.4
Parent bin: Cellular respiration
Child terms with annotated genes: Cellular respiration > oxidative phosphorylation > NADH dehydrogenase complex (34); Cellular respiration > oxidative phosphorylation > alternative NAD(P)H dehydrogenase activities (16); Cellular respiration > oxidative phosphorylation > cytochrome c reductase complex (13); Cellular respiration > oxidative phosphorylation > cytochrome c (7); Cellular respiration > oxidative phosphorylation > cytochrome c oxidase complex (21); Cellular respiration > oxidative phosphorylation > ATP synthase complex (17)
